# Streptomycin biosynthesis - Mesorhizobium ciceri biovar biserrulae
KEGG pathway mci00521
Organism: Mesorhizobium ciceri biovar biserrulae (Prokaryotes > Bacteria > Alphaproteobacteria > Mesorhizobium)
Genes are placed on KEGG's reference pathway by orthology. The organism may not use every step.
Class: Metabolism > Biosynthesis of other secondary metabolites

Streptomycin is an aminocyclitol-aminoglycoside antibiotic produced by Streptomyces griseus. Streptomycin consists of aminocyclitol (streptidine), 6-deoxyhexose (streptose), and N-methyl-L-glucosamine moieties, which are formed by independent biosynthetic pathways. All of the moieties are derived from D-glucose. The streptidine moiety is synthesized via myo-inositol, which is then oxidized at C-1 and transaminated to give scyllo-inosamine. After phosphorylation, the compound is transamidinated by arginine. The same procedure is repeated at the C-3 position. The streptose moiety is made from D-glucose via a dTDP-glucose pathway. The exact biosynthetic route for the N-methyl-L-glucosamine moiety is unknown, though the biosynthetic gene cluster have been proposed.

dTDP-L-Rha biosynthesis, Glc-1P => dTDP-L-Rha (module M00793, complete in this genome):
Step 1: D-Glucose 1-phosphate => dTDP-glucose. dTTP + D-Glucose 1-phosphate <=> Diphosphate + dTDP-glucose (R02328, EC 2.7.7.24). Catalysed by glucose-1-phosphate thymidylyltransferase: Mesci_4970.
Step 2: dTDP-glucose => dTDP-4-oxo-6-deoxy-D-glucose. dTDP-glucose <=> dTDP-4-oxo-6-deoxy-D-glucose + H2O (R06513, EC 4.2.1.46). Catalysed by dTDP-glucose 4,6-dehydratase: Mesci_4968.
Step 3: dTDP-4-oxo-6-deoxy-D-glucose <=> dTDP-4-dehydro-beta-L-rhamnose (R06514, EC 5.1.3.13). Catalysed by dTDP-4-dehydrorhamnose 3,5-epimerase: Mesci_4969.
Step 4: dTDP-4-dehydro-beta-L-rhamnose => dTDP-L-rhamnose. dTDP-L-rhamnose + NADP+ <=> dTDP-4-dehydro-beta-L-rhamnose + NADPH + H+ (R02777, EC 1.1.1.133). Catalysed by dTDP-4-dehydrorhamnose reductase: Mesci_4967.

Further reactions:
- D-Glucose 1-phosphate <=> D-Glucose 6-phosphate (R08639, EC 5.4.2.2). Catalysed by phosphoglucomutase: Mesci_4939; phosphomannomutase / phosphoglucomutase: Mesci_4926.
- D-Glucose 6-phosphate <=> 1D-myo-Inositol 3-phosphate (R07324, EC 5.5.1.4). Catalysed by myo-inositol-1-phosphate synthase: Mesci_5454.
- 1D-myo-Inositol 3-phosphate => myo-Inositol. 1D-myo-Inositol 3-phosphate + H2O <=> myo-Inositol + Orthophosphate (R01187, EC 3.1.3.25). Catalysed by myo-inositol-1(or 4)-monophosphatase: Mesci_1270, Mesci_4578.
- myo-Inositol => 2,4,6/3,5-Pentahydroxycyclohexanone. myo-Inositol + NAD+ <=> 2,4,6/3,5-Pentahydroxycyclohexanone + NADH + H+ (R01183, EC 1.1.1.18). Catalysed by myo-inositol 2-dehydrogenase / D-chiro-inositol 1-dehydrogenase: Mesci_0496.
- D-Glucose => D-Glucose 6-phosphate. ATP + D-Glucose <=> ADP + D-Glucose 6-phosphate (R00299, EC 2.7.1.2). Catalysed by glucokinase: Mesci_0754; glucokinase: Mesci_5191.

Modules complete in this genome:
- dTDP-L-Rha biosynthesis, Glc-1P => dTDP-L-Rha (M00793)
